Organism: Homo sapiens

Predicted complexes listed under this subunit:
1. [this subunit], NDUFA10 [hu.MAP2]
2. [this subunit], NDUFA10, NDUFV1 [hu.MAP2]
3. NDUFS8, [this subunit], NDUFB1, NDUFA5 [hu.MAP]
4. [this subunit], NDUFS3, NDUFB6, NDUFB8, NDUFA5 [hu.MAP]
5. NDUFS8, [this subunit], NDUFS3, NDUFB8, NDUFA5 [hu.MAP]
6. [this subunit], NDUFB1, NDUFS3, NDUFA6, NDUFA5, NDUFA13 [hu.MAP]
7. NDUFA2, [this subunit], NDUFS3, NDUFV2, NDUFA9 [CFinder, Compleat]
8. NDUFS4, [this subunit], NDUFS3, NDUFB8, NDUFA7, NDUFV1, NDUFA8, NDUFA5, NDUFA12 [hu.MAP]
9. NDUFS4, [this subunit], NDUFB1, NDUFS3, NDUFB4, NDUFB8, NDUFV1, NDUFA8, NDUFV3, NDUFA5 [hu.MAP]
10. NDUFS8, NDUFS5, NDUFS7, [this subunit], NDUFS3, NDUFB8, NDUFA6, NDUFA5, NDUFAF3, NDUFB11, NDUFA12, NDUFB9 [hu.MAP2]
11. NDUFB5, NDUFS7, [this subunit], NDUFB1, NDUFS3, NDUFC2, MT-ND4, TMEM126B, ECSIT, NDUFAF3, COA1, ACAD9, NDUFAF4, NDUFA13, NDUFAF1 [hu.MAP3]
12. NDUFS8, NDUFS4, NDUFB5, NDUFB3, NDUFA2, NDUFS7, [this subunit], NDUFB1, NDUFS3, NDUFB6, NDUFA3, NDUFA7, NDUFB10, MT-ND1, MT-ND2, MT-ND4, MT-ND5, NDUFV1, NDUFA8, NDUFA5, NDUFB11, NDUFA13, NDUFA12, NDUFB9 [hu.MAP3]
13. NDUFS8, NDUFS4, NDUFB5, NDUFB3, NDUFS5, NDUFS7, [this subunit], NDUFB1, NDUFS3, NDUFB6, NDUFA3, NDUFB8, NDUFB10, MT-ND4, MT-ND5, NDUFV1, NDUFA8, NDUFV3, NDUFA6, NDUFA5, ECSIT, NDUFB11, NDUFAF4, NDUFA13, NDUFB9 [hu.MAP]

Subunit: NDUFS2